1-deoxy-D-xylulose 5-phosphate biosynthesis in Streptomyces montanus

Class: Metabolic intermediate biosynthesis. Proteins placed by automatic annotation (unreviewed entries).

Sub-pathway: 1-deoxy-D-xylulose 5-phosphate from D-glyceraldehyde 3-phosphate and pyruvate
Step 1 of 1: 1-deoxy-D-xylulose-5-phosphate synthase (EC 2.2.1.7). Genes: dxs (FE633_27835, A0A5R9FN98), dxs (FE633_00235, A0A5R9G1C7)
  D-glyceraldehyde 3-phosphate + pyruvate + H(+) = 1-deoxy-D-xylulose 5-phosphate + CO2 [RHEA:12605]
